EIF5A hypusination in Macaca mulatta

Class: Protein modification. Proteins placed by automatic annotation (unreviewed entries).

Member: deoxyhypusine monooxygenase (EC 1.14.99.29). Genes: DOHH (G7NLU1)
  [eIF5A protein]-deoxyhypusine + AH2 + O2 = [eIF5A protein]-hypusine + A + H2O [RHEA:14101]
